Bile acid biosynthesis in Geospiza fortis

Class: Lipid metabolism. Proteins placed by automatic annotation (unreviewed entries).

Other members. Genes: LOC102033927 (A0A6I9HEI5)
